MapMan bin: Cytoskeleton organisation > microtubular network > microtubule dynamics > microtubule (MT) plus-end-tracking > MT plus-end-tracking protein (SPR1)
Species: Cenchrus purpureus
Database: MapMan bin assignment (PLAZA 5.0)
Identifier: 20.1.5.1.3
Parent bin: Cytoskeleton organisation > microtubular network > microtubule dynamics > microtubule (MT) plus-end-tracking

Genes assigned to this bin (12):
GWHGAORA003976, GWHGAORA013708, GWHGAORA013728, GWHGAORA021744, GWHGAORA021758, GWHGAORA027921, GWHGAORA035294, GWHGAORA038916, GWHGAORA038923, GWHGAORA045316, GWHGAORA056350, GWHGAORA062765
